A KEGG organism pathway
Organism: Pseudomonas hamedanensis (Prokaryotes > Bacteria > other Gammaproteobacteria > Pseudomonas)
Projected from a reference pathway through KEGG orthologs, so not all of it need apply to this organism.
Only part of this genome's gene assignments is listed here.

## Reaction sequence 1
Step 1: L-Tyrosine <=> 3-(4-Hydroxyphenyl)pyruvate. L-Tyrosine + 2-Oxoglutarate <=> 3-(4-Hydroxyphenyl)pyruvate + L-Glutamate (R00734, EC 2.6.1.1, 2.6.1.57, 2.6.1.9). Catalysed by aspartate aminotransferase: HU739_010115; histidinol-phosphate aminotransferase: hisC (HU739_013130), hisC (HU739_020980); aromatic-amino-acid transaminase: HU739_008205.
Step 2: 3-(4-Hydroxyphenyl)pyruvate => Homogentisate. 3-(4-Hydroxyphenyl)pyruvate + Oxygen <=> Homogentisate + CO2 (R02521, EC 1.13.11.27). Catalysed by 4-hydroxyphenylpyruvate dioxygenase: hppD (HU739_003540).
Step 3: Homogentisate => 4-Maleylacetoacetate. Homogentisate + Oxygen <=> 4-Maleylacetoacetate (R02519, EC 1.13.11.5). Catalysed by homogentisate 1,2-dioxygenase: hmgA (HU739_012940).
Step 4: 4-Maleylacetoacetate <=> 4-Fumarylacetoacetate (R03181, EC 5.2.1.2). Catalysed by maleylacetoacetate isomerase: maiA (HU739_012930).
Step 5: 4-Fumarylacetoacetate => Acetoacetate + Fumarate. Acetoacetate + Fumarate <=> 4-Fumarylacetoacetate + H2O (R01364, EC 3.7.1.2). Catalysed by fumarylacetoacetase: fahA (HU739_012935).

## Further reactions
* 5-Carboxymethyl-2-hydroxymuconate <=> 5-Carboxy-2-oxohept-3-enedioate (R04379, EC 5.3.3.10). Catalysed by 5-carboxymethyl-2-hydroxymuconate isomerase: HU739_010660.
* Tyramine => 4-Hydroxyphenylacetaldehyde. Tyramine + H2O + Oxygen <=> 4-Hydroxyphenylacetaldehyde + Ammonia + Hydrogen peroxide (R02382, EC 1.4.3.4). Catalysed by monoamine oxidase: HU739_019780.
* 3-Fumarylpyruvate => Pyruvate + Fumarate. 3-Fumarylpyruvate + H2O <=> Fumarate + Pyruvate (R01085, EC 3.7.1.20). Catalysed by fumarylpyruvate hydrolase: HU739_002220.
* Succinate semialdehyde => Succinate. Succinate semialdehyde + NAD+ + H2O <=> Succinate + NADH + H+ (R00713, EC 1.2.1.16). Catalysed by succinate-semialdehyde dehydrogenase / glutarate-semialdehyde dehydrogenase: gabD (HU739_016495).
* Succinate semialdehyde => Succinate. Succinate semialdehyde + NADP+ + H2O <=> Succinate + NADPH + H+ (R00714, EC 1.2.1.16, 1.2.1.79). Catalysed by succinate-semialdehyde dehydrogenase / glutarate-semialdehyde dehydrogenase: gabD.
* Dopamine => 3,4-Dihydroxyphenylacetaldehyde. Dopamine + H2O + Oxygen <=> 3,4-Dihydroxyphenylacetaldehyde + Ammonia + Hydrogen peroxide (R04300, EC 1.4.3.4). Catalysed by monoamine oxidase: HU739_019780.
* 3-Methoxytyramine => 3-Methoxy-4-hydroxyphenylacetaldehyde. 3-Methoxytyramine + H2O + Oxygen <=> 3-Methoxy-4-hydroxyphenylacetaldehyde + Hydrogen peroxide + Ammonia (R04890, EC 1.4.3.4). Catalysed by monoamine oxidase: HU739_019780.
* L-Noradrenaline => 3,4-Dihydroxymandelaldehyde. L-Noradrenaline + H2O + Oxygen <=> 3,4-Dihydroxymandelaldehyde + Ammonia + Hydrogen peroxide (R02532, EC 1.4.3.4). Catalysed by monoamine oxidase: HU739_019780.
* L-Normetanephrine => 3-Methoxy-4-hydroxyphenylglycolaldehyde. L-Normetanephrine + H2O + Oxygen <=> 3-Methoxy-4-hydroxyphenylglycolaldehyde + Ammonia + Hydrogen peroxide (R04893, EC 1.4.3.4). Catalysed by monoamine oxidase: HU739_019780.
* L-Adrenaline => 3,4-Dihydroxymandelaldehyde. L-Adrenaline + H2O + Oxygen <=> 3,4-Dihydroxymandelaldehyde + Methylamine + Hydrogen peroxide (R02919, EC 1.4.3.4). Catalysed by monoamine oxidase: HU739_019780.
* L-Metanephrine => 3-Methoxy-4-hydroxyphenylglycolaldehyde. L-Metanephrine + H2O + Oxygen <=> 3-Methoxy-4-hydroxyphenylglycolaldehyde + Hydrogen peroxide + Methylamine (R04894, EC 1.4.3.4). Catalysed by monoamine oxidase: HU739_019780.
* 3,4-Dihydroxyphenylethyleneglycol <=> 3,4-Dihydroxymandelaldehyde. 3,4-Dihydroxyphenylethyleneglycol + NAD+ <=> 3,4-Dihydroxymandelaldehyde + NADH + H+ (R04880, EC 1.1.1.1). Catalysed by S-(hydroxymethyl)glutathione dehydrogenase / alcohol dehydrogenase: HU739_011890; alcohol dehydrogenase: yiaY (HU739_011005).

Name of this pathway: Tyrosine metabolism - Pseudomonas hamedanensis
KEGG pathway phv00350
Class: Metabolism > Amino acid metabolism

## Modules complete in this genome
* Tyrosine degradation, tyrosine => homogentisate (M00044)
